Organism: Hufsiella arboris. Proteins placed by automatic annotation (unreviewed entries).

Sub-pathway: L-threonine from L-aspartate
Step 1 of 5: aspartate kinase (EC 2.7.2.4). Genes: GS399_04710 (A0A7K1Y6R8), GS399_05685 (A0A7K1Y7B7)
  L-aspartate + ATP = 4-phospho-L-aspartate + ADP [RHEA:23776]
Step 1 of 5: aspartate kinase (EC 2.7.2.4); homoserine dehydrogenase (EC 1.1.1.3). Genes: thrA (GS399_08705, A0A7K1Y8Z2)
  L-aspartate + ATP = 4-phospho-L-aspartate + ADP [RHEA:23776]
  L-homoserine + NAD(+) = L-aspartate 4-semialdehyde + NADH + H(+) [RHEA:15757]
  L-homoserine + NADP(+) = L-aspartate 4-semialdehyde + NADPH + H(+) [RHEA:15761]
Step 2 of 5: aspartate-semialdehyde dehydrogenase (EC 1.2.1.11). Genes: asd (GS399_18875, A0A7K1YGB3)
  L-aspartate 4-semialdehyde + phosphate + NADP(+) = 4-phospho-L-aspartate + NADPH + H(+) [RHEA:24284]
Step 3 of 5: homoserine dehydrogenase (EC 1.1.1.3). Genes: GS399_14495 (A0A7K1YC70)
  L-homoserine + NADP(+) = L-aspartate 4-semialdehyde + NADPH + H(+) [RHEA:15761]
Step 4 of 5: homoserine kinase (EC 2.7.1.39). Genes: thrB (GS399_08700, A0A7K1Y8X9)
  L-homoserine + ATP = O-phospho-L-homoserine + ADP + H(+) [RHEA:13985]
Step 5 of 5: threonine synthase (EC 4.2.3.1). Genes: thrC (GS399_08695, A0A7K1Y8Y7)
  O-phospho-L-homoserine + H2O = L-threonine + phosphate [RHEA:10840]

Pathway: L-threonine biosynthesis (amino-acid biosynthesis) in Hufsiella arboris.
